Organism: Thalassovita mediterranea. Proteins placed by automatic annotation (unreviewed entries).

Sub-pathway: isocitrate from oxaloacetate
Step 1 of 2: citrate synthase (unknown stereospecificity) (EC 2.3.3.16); citrate (Si)-synthase (EC 2.3.3.1). Genes: gltA_1 (TM5383_00625, A0A0P1GMI2)
  oxaloacetate + acetyl-CoA + H2O = citrate + CoA + H(+) [RHEA:16845]

Sub-pathway: succinate from succinyl-CoA (ligase route)
Step 1 of 1: succinate--CoA ligase (ADP-forming) (EC 6.2.1.5); succinate--CoA ligase (GDP-forming) (EC 6.2.1.4). Genes: sucD (TM5383_00232, A0A0P1GM93)
  succinate + ATP + CoA = succinyl-CoA + ADP + phosphate [RHEA:17661]
  GTP + succinate + CoA = succinyl-CoA + GDP + phosphate [RHEA:22120]
Step 1 of 1: succinate--CoA ligase (ADP-forming) (EC 6.2.1.5); succinate--CoA ligase (GDP-forming) (EC 6.2.1.4); malate--CoA ligase (EC 6.2.1.9). Genes: sucC (TM5383_00234, A0A0P1GLV6)
  succinate + ATP + CoA = succinyl-CoA + ADP + phosphate [RHEA:17661]
  GTP + succinate + CoA = succinyl-CoA + GDP + phosphate [RHEA:22120]
  (S)-malate + ATP + CoA = (S)-malyl-CoA + ADP + phosphate [RHEA:26193]

Sub-pathway: fumarate from succinate (eukaryal route)
Step 1 of 1: succinate dehydrogenase (EC 1.3.5.1). Genes: sdhA (TM5383_00243, A0A0P1GLQ2), sdhB (TM5383_00245, A0A0P1GZN8)
  a quinone + succinate = fumarate + a quinol [RHEA:40523]

Sub-pathway: (S)-malate from fumarate
Step 1 of 1: fumarate hydratase (EC 4.2.1.2). Genes: fumC (TM5383_00531, A0A0P1GMD8)
  (S)-malate = fumarate + H2O [RHEA:12460]

Not placed at a step:
Other members. Genes: TM5383_00242 (A0A0P1GLB4)

Pathway: tricarboxylic acid cycle (carbohydrate metabolism) in Thalassovita mediterranea.
